Organism: Aquabacterium commune. Proteins placed by automatic annotation (unreviewed entries).

Sub-pathway: CDP-diacylglycerol from sn-glycerol 3-phosphate
Step 2 of 3: 1-acylglycerol-3-phosphate O-acyltransferase (EC 2.3.1.51). Genes: EV672_106216 (A0A4R6R8B4)
  a 1-acyl-sn-glycero-3-phosphate + an acyl-CoA = a 1,2-diacyl-sn-glycero-3-phosphate + CoA [RHEA:19709]
Step 3 of 3: phosphatidate cytidylyltransferase (EC 2.7.7.41). Genes: EV672_103189 (A0A4R6REH6)
  a 1,2-diacyl-sn-glycero-3-phosphate + CTP + H(+) = a CDP-1,2-diacyl-sn-glycerol + diphosphate [RHEA:16229]

Pathway: CDP-diacylglycerol biosynthesis (phospholipid metabolism) in Aquabacterium commune.
